Organism: Aquilegia coerulea
Source: AcoeruleaCyc enzyme list, placed on PMN pathways by enzyme name (computationally predicted pathway/genome database)

Steps:
1. oxaloacetate + L-glutamate <=> L-aspartate + 2-oxoglutarate (EC 2.6.1.1)
   enzyme: aspartate transaminase, encoded by Aqcoe5G105400, Aqcoe4G036000, Aqcoe7G171500, Aqcoe7G367000
2. L-aspartate + ATP => L-aspartyl-4-phosphate + ADP (EC 2.7.2.4)
   enzyme: aspartate kinase, encoded by Aqcoe1G123200, Aqcoe3G094600
3. L-aspartyl-4-phosphate + NADPH + H+ <=> L-aspartate 4-semialdehyde + phosphate + NADP+ (EC 1.2.1.11)
   enzyme: aspartate-semialdehyde dehydrogenase, encoded by Aqcoe0571s0001, Aqcoe6G189800, Aqcoe6G189400
4. L-aspartate 4-semialdehyde + NAD(P)H + H+ => L-homoserine + NAD(P)+ (EC 1.1.1.3)
   enzyme: homoserine dehydrogenase, encoded by Aqcoe5G097000, Aqcoe3G094600
5. L-homoserine + ATP => H+ + O-phospho-L-homoserine + ADP (EC 2.7.1.39)
   enzyme: homoserine kinase, encoded by Aqcoe1G190100
6. O-phospho-L-homoserine + H2O => phosphate + L-threonine (EC 4.2.3.1)
   enzyme: threonine synthase, encoded by Aqcoe7G119500, Aqcoe7G065800

Genes (13): Aqcoe5G105400, Aqcoe4G036000, Aqcoe7G171500, Aqcoe7G367000, Aqcoe1G123200, Aqcoe3G094600, Aqcoe0571s0001, Aqcoe6G189800, Aqcoe6G189400, Aqcoe5G097000, Aqcoe1G190100, Aqcoe7G119500, Aqcoe7G065800

Pathway name: superpathway of L-threonine biosynthesis

Identifier: THRESYN-PWY
Pathway class: L-threonine Biosynthesis
Sub-pathways: L-aspartate biosynthesis; L-threonine biosynthesis; L-homoserine biosynthesis
Evidence in the reference record: computational

Summary (from the reference record of this pathway):
In AraCyc: The gene(s) encoding for the enzymes involved in threonine biosynthesis in Arabidopsis thaliana and other plants have been cloned followed by subsequent enzyme purification and identification of their functions [PMID 009501134] [PMID 9636674] [PMID 10429206]. The computational assignments of enzymes and genes to the pathway remain to be validated. In the meantime, more information on curated enzymes from other species can be obtained by clicking on the unification link for this pathway in MetaCyc (see below).
